MapMan bin: RNA processing > pre-mRNA splicing > spliceosome-associated non-snRNP factor activities > splicing regulatory kinase (PRP4K)
Species: Calamus simplicifolius
Database: MapMan bin assignment (PLAZA 5.0)
Identifier: 16.2.6.8
Parent bin: RNA processing > pre-mRNA splicing > spliceosome-associated non-snRNP factor activities

Genes assigned to this bin (1):
- CALSI_Maker00005930
